very long chain fatty acid biosynthesis II

Organism: Capsella grandiflora
Source: CgrandifloraCyc enzyme list, placed on PMN pathways by enzyme name (computationally predicted pathway/genome database)

Identifier: PWY-7036
Synonyms: cerotate biosynthesis; hexacosanoate biosynthesis
Pathway class: Fatty Acid Biosynthesis
Linked pathways: stearoyl-CoA -> stearate biosynthesis; cerotoyl-CoA -> sphingolipid biosynthesis (yeast)
Evidence in the reference record: computational

Summary (from the reference record of this pathway):
General Background Fatty acids are carboxylic acids with a long unbranched aliphatic tail. Even though fatty acids derived from natural fats and oils are usually at least 8 carbon atoms long, carboxylic acids as short as n-butanoate (4 carbon atoms) are considered to be fatty acids. Fatty acids are often classified into four groups by their lengths: Short-chain fatty acids (SCFA) are fatty acids with aliphatic tails of fewer than six carbons. Medium-chain fatty acids (MCFA) are fatty acids with aliphatic tails of 6-12 carbons. Long-chain fatty acids (LCFA) are fatty acids with aliphatic tails of 13-21 carbons. Very-long-chain fatty acids (VLCFA) are fatty acids with aliphatic tails of 22 carbons or longer. Very-long-chain fatty acids are components of eukaryotic cells and are involved in many different physiological functions in different organisms. They are abundant in some tissues, for example as constituents of myelin in the brain or of storage triacylglycerols in plant seeds, and are components of plant cuticular waxes [PMID 14581464] (see cuticular wax biosynthesis), of sphingolipids [PMID 16730802], and of the lipid barrier of the skin. They are also involved in the pathways for protein trafficking and for the synthesis of the glycosylphostphatidylinositol (GPI) lipid anchor [PMID 16980694]. About This Pathway VLCFAs are synthesized in eukaryotes in the endoplasmic reticulum (ER) by a membrane-bound enzyme complex known as the elongase [PMID 10907783]. This complex catalyzes the sequential additions of C2 moieties from malonyl-CoA to preformed C18 acyl groups derived from the de novo fatty acid biosynthesis pathway. Each elongation cycle is composed of 4 reactions: condensation of a long-chain acyl-CoA and malonyl-CoA to form a 3-oxoacyl-CoA, reduction to a 3-hydroxyacyl-CoA, dehydration to a trans-2-enoyl-CoA, and a final reduction to yield a chain-elongated fatty acyl-CoA [PMID 16950653, 16564093]. While the reactions catalyzed by the elongase are similar to those of de novo fatty acid biosynthesis (see palmitate biosynthesis I (animals) and palmitate biosynthesis II (bacteria and plants)), there are several differences between the elongase complex and the fatty acid synthase (FAS) complex. In animals and yeast all of the functions of FAS are present in either one (mammals) or two (yeast) large multidomain subunits (see human fatty acid synthase and yeast fatty acid synthase). The elongase, on the other hand, is composed of four enzymes that catalyze independent reactions, similarly to the bacterial/plants FAS systems. In addition, the elongase always utilizes malonyl-CoA as the C2 donor unit, while FAS uses either malonyl-CoA (in yeast and animals) or amlonyl-[acp] in bacteria and plants. The elongase accepts long-chain fatty acids [usually palmitate(C16) or stearate (C18)] made by the cytosolic fatty acid synthase complex, and produces arachidate (C20), behenate (C22), lignocerate (C24), cerotate (26) or even longer acids. The four enzymes that form the elongase complex are very-long-chain 3-oxoacyl-CoA synthase or condensing enzyme [PMID 11341960], very-long-chain 3-oxoacyl-CoA reductase, very-long-chain 3-hydroxyacyl-CoA dehydratase and very-long-chain enoyl-CoA reductase. While only one enzyme catalyzes each of the last three reactions of the cycle (respectively), the first step (the condensation of the 2 carbons from malonyl-CoA to the nascent acyl-CoA) is catalyzed by several different enzymes, each of which has a different preference for its substrates (for example, in yeast both the ELO2 and ELO3 genes encode condensing enzymes that participate in the elongase complex). These enzymes, which are also the rate-limiting step in the cycle, thus determine the length of the final acyl-CoA produced by the complex they participate in [PMID 11113186].

Reaction steps:
1. stearoyl-CoA + malonyl-CoA + H+ => 3-oxoicosanoyl-CoA + CO2 + coenzyme A (EC 2.3.1.199; RXN-13294)
   no enzyme is linked to this step in the database
2. 3-oxoicosanoyl-CoA + NADPH + H+ => (3R)-3-hydroxy-arachidoyl-CoA + NADP+ (EC 1.1.1.330; RXN-13298)
   no enzyme is linked to this step in the database
3. (3R)-3-hydroxy-arachidoyl-CoA => trans-arachido-2-enoyl-CoA + H2O (EC 4.2.1.134; RXN-13302)
   enzyme: 3-hydroxy-arachidoyl-CoA dehydratase, encoded by Cagra.1085s0011
4. trans-arachido-2-enoyl-CoA + NADPH + H+ => arachidoyl-CoA + NADP+ (EC 1.3.1.93; RXN-13306)
   no enzyme is linked to this step in the database
5. arachidoyl-CoA + malonyl-CoA + H+ => 3-oxo-behenoyl-CoA + CO2 + coenzyme A (EC 2.3.1.199; RXN-13295)
   no enzyme is linked to this step in the database
6. 3-oxo-behenoyl-CoA + NADPH + H+ => (3R)-3-hydroxy-behenoyl-CoA + NADP+ (EC 1.1.1.330; RXN-13299)
   no enzyme is linked to this step in the database
7. (3R)-3-hydroxy-behenoyl-CoA => trans-docos-2-enoyl-CoA + H2O (EC 4.2.1.134; RXN-13303)
   enzyme: 3-hydroxy-behenoyl-CoA dehydratase, encoded by Cagra.1085s0011
8. trans-docos-2-enoyl-CoA + NADPH + H+ => docosanoyl-CoA + NADP+ (EC 1.3.1.93; RXN-13307)
   no enzyme is linked to this step in the database
9. docosanoyl-CoA + malonyl-CoA + H+ => 3-oxo-lignoceroyl-CoA + CO2 + coenzyme A (EC 2.3.1.199; RXN-13297)
   no enzyme is linked to this step in the database
10. 3-oxo-lignoceroyl-CoA + NADPH + H+ => (3R)-3-hydroxy-lignoceroyl-CoA + NADP+ (EC 1.1.1.330; RXN-13300)
   no enzyme is linked to this step in the database
11. (3R)-3-hydroxy-lignoceroyl-CoA => trans-lignocer-2-enoyl-CoA + H2O (EC 4.2.1.134; RXN-13304)
   enzyme: 3-hydroxy-lignoceroyl-CoA dehydratase, encoded by Cagra.1085s0011
12. trans-lignocer-2-enoyl-CoA + NADPH + H+ => lignoceroyl-CoA + NADP+ (EC 1.3.1.93; RXN-13308)
   no enzyme is linked to this step in the database
13. lignoceroyl-CoA + malonyl-CoA + H+ => 3-oxo-cerotoyl-CoA + CO2 + coenzyme A (EC 2.3.1.199; RXN-13296)
   no enzyme is linked to this step in the database
14. 3-oxo-cerotoyl-CoA + NADPH + H+ => (3R)-3-hydroxy-cerotoyl-CoA + NADP+ (EC 1.1.1.330; RXN-13301)
   no enzyme is linked to this step in the database
15. (3R)-3-hydroxy-cerotoyl-CoA => trans-cerot-2-enoyl-CoA + H2O (EC 4.2.1.134; RXN-13305)
   enzyme: 3-hydroxy-cerotoyl-CoA dehydratase, encoded by Cagra.1085s0011
16. trans-cerot-2-enoyl-CoA + NADPH + H+ => cerotoyl-CoA + NADP+ (EC 1.3.1.93; RXN-13309)
   no enzyme is linked to this step in the database

Genes (1): Cagra.1085s0011
